Organism: Dickeya chrysanthemi Ech1591. Proteins placed by automatic annotation (unreviewed entries).

Member: 3-deoxy-manno-octulosonate-8-phosphatase (EC 3.1.3.45). Genes: Dd1591_3811 (C6CMG8)
  3-deoxy-alpha-D-manno-2-octulosonate-8-phosphate + H2O = 3-deoxy-alpha-D-manno-oct-2-ulosonate + phosphate [RHEA:11500]
Member: 3-deoxy-8-phosphooctulonate synthase (EC 2.5.1.55). Genes: kdsA (Dd1591_2076, C6CHM1)
  D-arabinose 5-phosphate + phosphoenolpyruvate + H2O = 3-deoxy-alpha-D-manno-2-octulosonate-8-phosphate + phosphate [RHEA:14053]
Member: 3-deoxy-manno-octulosonate cytidylyltransferase (EC 2.7.7.38). Genes: kdsB (Dd1591_2306, C6CJG8)
  3-deoxy-alpha-D-manno-oct-2-ulosonate + CTP = CMP-3-deoxy-beta-D-manno-octulosonate + diphosphate [RHEA:23448]
Member: UDP-glucuronic acid oxidase (UDP-4-keto-hexauronic acid decarboxylating) (EC 1.1.1.305); UDP-4-amino-4-deoxy-L-arabinose formyltransferase (EC 2.1.2.13). Genes: arnA (Dd1591_4226, C6CR02)
  UDP-alpha-D-glucuronate + NAD(+) = UDP-beta-L-threo-pentopyranos-4-ulose + CO2 + NADH [RHEA:24702]
  UDP-4-amino-4-deoxy-beta-L-arabinose + (6R)-10-formyltetrahydrofolate = UDP-4-deoxy-4-formamido-beta-L-arabinose + (6S)-5,6,7,8-tetrahydrofolate + H(+) [RHEA:24706]
Member: UDP-4-amino-4-deoxy-L-arabinose aminotransferase (EC 2.6.1.87). Genes: arnB (Dd1591_4224, C6CR00)
  UDP-4-amino-4-deoxy-beta-L-arabinose + 2-oxoglutarate = UDP-beta-L-threo-pentopyranos-4-ulose + L-glutamate [RHEA:24710]
Member: undecaprenyl-phosphate 4-deoxy-4-formamido-L-arabinose transferase (EC 2.4.2.53). Genes: arnC (Dd1591_4225, C6CR01)
  UDP-4-deoxy-4-formamido-beta-L-arabinose + di-trans,octa-cis-undecaprenyl phosphate = 4-deoxy-4-formamido-alpha-L-arabinopyranosyl di-trans,octa-cis-undecaprenyl phosphate + UDP [RHEA:27722]
Member: 4-deoxy-4-formamido-L-arabinose-phosphoundecaprenol deformylase (EC 3.5.1.n3). Genes: arnD (Dd1591_4227, C6CR03)
  4-deoxy-4-formamido-alpha-L-arabinopyranosyl di-trans,octa-cis-undecaprenyl phosphate + H2O = 4-amino-4-deoxy-alpha-L-arabinopyranosyl di-trans,octa-cis-undecaprenyl phosphate + formate [RHEA:27734]
Member: Kdo2-lipid IVA acyltransferase (EC 2.3.1.241). Genes: lpxL (Dd1591_1606, C6CFB0)
  an alpha-Kdo-(2->4)-alpha-Kdo-(2->6)-lipid IVA + a fatty acyl-[ACP] = an alpha-Kdo-(2->4)-alpha-Kdo-(2->6)-(acyl)-lipid IVA + holo-[ACP] [RHEA:69396]
Member: acyl-Kdo2-lipid IVA acyltransferase (EC 2.3.1.243). Genes: lpxM (Dd1591_2249, C6CJB2)
  an alpha-Kdo-(2->4)-alpha-Kdo-(2->6)-(acyl)-lipid IVA + a fatty acyl-[ACP] = an alpha-Kdo-(2->4)-alpha-Kdo-(2->6)-lipid A + holo-[ACP] [RHEA:69400]
Member: Kdo2-lipid IVA palmitoleoyltransferase (EC 2.3.1.242). Genes: lpxP (Dd1591_3380, C6CIV0)
  an alpha-Kdo-(2->4)-alpha-Kdo-(2->6)-lipid IVA + a fatty acyl-[ACP] = an acyl-alpha-Kdo-(2->4)-alpha-Kdo-(2->6)-lipid IVA + holo-[ACP] [RHEA:74287]
Other members. Genes: arnE (Dd1591_4229, C6CR05), arnF (Dd1591_4230, C6CR06)

Pathway: lipopolysaccharide biosynthesis (bacterial outer membrane biogenesis) in Dickeya chrysanthemi Ech1591.
